Exchange/demand reaction in Colibacter massiliensis DSM 103304
Subsystem of AGORA2 Colibacter massiliensis DSM 103304, a genome-scale metabolic model of Colibacter massiliensis DSM 103304, version 2.01. It holds 134 reactions and 100 genes.

1. Demand for ATP, Cytosolic (DM_atp_c_)
   ATP + Water → ADP + proton + hydrogenphosphate  (cytosol)
   MetaNetX MNXR892

2. DNA replication (dreplication)
   → DNA replication  (cytosol)
   Genes: (BQ2674_RS07520 and BQ2674_RS03315 and BQ2674_RS07590 and BQ2674_RS07130 and BQ2674_RS07110 and BQ2674_RS07680 and BQ2674_RS07250 and BQ2674_RS01705 and BQ2674_RS01700 and BQ2674_RS02650 and BQ2674_RS03240 and BQ2674_RS02425 and BQ2674_RS07105 and BQ2674_RS00635) or BQ2674_RS02500 or BQ2674_RS02860

3. Protein biosynthesis (pbiosynthesis)
   → Protein biosynthesis  (cytosol)
   Genes: (BQ2674_RS03675 and BQ2674_RS05685 and BQ2674_RS05815 and BQ2674_RS08030 and BQ2674_RS05730 and BQ2674_RS00785 and BQ2674_RS07675 and BQ2674_RS07100 and BQ2674_RS04660 and BQ2674_RS05845 and BQ2674_RS03905 and BQ2674_RS05740 and BQ2674_RS01555 and BQ2674_RS07685 and BQ2674_RS01550 and BQ2674_RS08025 and BQ2674_RS05690 and BQ2674_RS03070 and BQ2674_RS03405 and BQ2674_RS05790 and BQ2674_RS05870 and BQ2674_RS04225 and BQ2674_RS03920 and BQ2674_RS03915 and BQ2674_RS05725 and BQ2674_RS03395 and BQ2674_RS00790 and BQ2674_RS05675 and BQ2674_RS03880 and BQ2674_RS05030 and BQ2674_RS03885 and BQ2674_RS01370 and BQ2674_RS05750 and BQ2674_RS05800 and BQ2674_RS00180 and BQ2674_RS05840 and BQ2674_RS07610 and BQ2674_RS05380 and BQ2674_RS00640 and BQ2674_RS05755 and BQ2674_RS05760 and BQ2674_RS05810 and BQ2674_RS05785 and BQ2674_RS05775 and BQ2674_RS05780 and BQ2674_RS05735 and BQ2674_RS01995 and BQ2674_RS03750 and BQ2674_RS03875 and BQ2674_RS00035 and BQ2674_RS05695 and BQ2674_RS04655 and BQ2674_RS05765 and BQ2674_RS05825 and BQ2674_RS01980 and BQ2674_RS02460 and BQ2674_RS01810 and BQ2674_RS00115 and BQ2674_RS04385 and BQ2674_RS05820 and BQ2674_RS05795 and BQ2674_RS05805 and BQ2674_RS05745 and BQ2674_RS06540 and BQ2674_RS03230 and BQ2674_RS03335 and BQ2674_RS05770 and BQ2674_RS08005 and BQ2674_RS01975 and BQ2674_RS05295 and BQ2674_RS05400 and BQ2674_RS03580 and BQ2674_RS03680) or BQ2674_RS08035 or BQ2674_RS05850 or BQ2674_RS05210 or BQ2674_RS08020

4. RNA transcription (rtranscription)
   → RNA transcription  (cytosol)
   Genes: BQ2674_RS05680 and BQ2674_RS04575 and (BQ2674_RS05865 or BQ2674_RS05860) and BQ2674_RS07095 and BQ2674_RS02505 and (BQ2674_RS05860 or BQ2674_RS05865) and BQ2674_RS01160

Boundary reactions, cytosol, leaves the system: 2-(Hydroxymethyl)phenol; Hydroquinone; teichuronic acid (GlcA + GalNac, 45 repeating unit).

Boundary reactions, extracellular space, both ways: 1,2-Diacyl-sn-glycerol (dioctadecanoyl, n-C18:0); (S)-propane-1,2-diol; meso-2,6-Diaminoheptanedioate; 2-Demethylmenaquinone 8; 4-Aminobutanoate; Acetate; Acetoacetate; Acetaldehyde; N-acetyl-D-glucosamine; Adenosylcobalamin; D-alanine; D-Alanyl-D-alanine; L-alanyl-L-aspartate; L-alanyl-L-glutamine; L-alanyl-L-glutamate; L-alanylglycine; L-alanyl-L-histidine; L-alanyl-L-leucine; L-alanyl-L-threonine; AMP; L-arabinose; Arbutin; L-arginine; Arsenobetaine; L-asparagine; L-aspartate; (R)-3-hydroxybutyrate; Biotin; Butyrate; benzoate; Benzamide; calcium(2+); Cob(I)alamin; Cob(II)alamin; Cadmium; cellobiose; L-cysteinylglycine; Chloride; Carbon dioxide; Co2+; chromate; crotonobetaine; Cu2+; Ethanol; Fe3+; Folate; Formate; D-Fructose; D-Galactose; galactitol; D-Glucosamine; gamma-butyrobetaine; D-glucose; D-gluconate; L-glutamine; L-glutamate; Glycine; Glycyl-L-asparagine; Glycyl-L-aspartate; glycine betaine; Gly-Cys; Glycyl-L-glutamine; Glycyl-L-glutamate; Glycylleucine; Glycyl-L-methionine; Glycylphenylalanine; Glycylproline; Glycyl-L-tyrosine; Guanosine; proton; Water; Hg2+; L-histidine; L-isoleucine; myo-inositol; potassium; Lactose; L-leucine; L-lysine; Maltose; D-Mannose; Melibiose; D-Methionine; L-methionine; L-methionyl-L-alanine; L-methionine-R-sulfoxide; L-Methionine Sulfoxide; magnesium; Mn2+; D-Mannitol; Sodium; Nicotinate; Ammonium; O2; Ornithine; Lead; L-phenylalanine; Protoheme; hydrogenphosphate; (R)-Pantothenate; Diphosphate; Putrescine; Pyridoxal; Ubiquinone-8; Raffinose; D-ribose; Riboflavin; L-Rhamnose; Salicin; D-glucitol; D-serine; L-serine; Siroheme; sulfate; Spermidine; Succinate; Sucrose; D-tagatose; Thiamin; Trehalose; L-tryptophan; L-tyrosine; uracil; L-valine; Zinc.

Boundary reactions, cytosol, both ways: Produced biomass; Peptidoglycan polymer (n-1 subunits).

Genes: BQ2674_RS07520, BQ2674_RS03315, BQ2674_RS07590, BQ2674_RS07130, BQ2674_RS07110, BQ2674_RS07680, BQ2674_RS07250, BQ2674_RS01705, BQ2674_RS01700, BQ2674_RS02650, BQ2674_RS03240, BQ2674_RS02425, BQ2674_RS07105, BQ2674_RS00635, BQ2674_RS02500, BQ2674_RS02860, BQ2674_RS03675, BQ2674_RS05685, BQ2674_RS05815, BQ2674_RS08030, BQ2674_RS05730, BQ2674_RS00785, BQ2674_RS07675, BQ2674_RS07100, BQ2674_RS04660, BQ2674_RS05845, BQ2674_RS03905, BQ2674_RS05740, BQ2674_RS01555, BQ2674_RS07685, BQ2674_RS01550, BQ2674_RS08025, BQ2674_RS05690, BQ2674_RS03070, BQ2674_RS03405, BQ2674_RS05790, BQ2674_RS05870, BQ2674_RS04225, BQ2674_RS03920, BQ2674_RS03915, BQ2674_RS05725, BQ2674_RS03395, BQ2674_RS00790, BQ2674_RS05675, BQ2674_RS03880, BQ2674_RS05030, BQ2674_RS03885, BQ2674_RS01370, BQ2674_RS05750, BQ2674_RS05800, BQ2674_RS00180, BQ2674_RS05840, BQ2674_RS07610, BQ2674_RS05380, BQ2674_RS00640, BQ2674_RS05755, BQ2674_RS05760, BQ2674_RS05810, BQ2674_RS05785, BQ2674_RS05775, BQ2674_RS05780, BQ2674_RS05735, BQ2674_RS01995, BQ2674_RS03750, BQ2674_RS03875, BQ2674_RS00035, BQ2674_RS05695, BQ2674_RS04655, BQ2674_RS05765, BQ2674_RS05825, BQ2674_RS01980, BQ2674_RS02460, BQ2674_RS01810, BQ2674_RS00115, BQ2674_RS04385, BQ2674_RS05820, BQ2674_RS05795, BQ2674_RS05805, BQ2674_RS05745, BQ2674_RS06540, BQ2674_RS03230, BQ2674_RS03335, BQ2674_RS05770, BQ2674_RS08005, BQ2674_RS01975, BQ2674_RS05295, BQ2674_RS05400, BQ2674_RS03580, BQ2674_RS03680, BQ2674_RS08035, BQ2674_RS05850, BQ2674_RS05210, BQ2674_RS08020, BQ2674_RS05680, BQ2674_RS04575, BQ2674_RS05865, BQ2674_RS05860, BQ2674_RS07095, BQ2674_RS02505, BQ2674_RS01160